Pathway: Phosphotransferase system (PTS) - Paralysiella testudinis
KEGG pathway ptes02060
Organism: Paralysiella testudinis (Prokaryotes > Bacteria > Betaproteobacteria > Paralysiella)
Genes are placed on KEGG's reference pathway by orthology. The organism may not use every step.
Class: Environmental Information Processing > Membrane transport

Interactions and regulation (reference wiring, genes placed by orthology):
Key: -> activation, -| inhibition, => induced expression, =| repressed expression, --- binding, -+- dissociation, ..> indirect effect, -/- lost interaction, ... state change.
ptsP -> JQU52_02515 [ptsH] (phosphorylation)
JQU52_02515 [ptsH] -> JQU52_02520 [manXa] (phosphorylation)
JQU52_02520 [manXa] is linked to D-Mannose 6-phosphate (relation type not given)
D-Mannose is linked to JQU52_02520 [manXa] (relation type not given)
Nitrogen is linked to ptsN (relation type not given)

Genes:
ptsP (JQU52_02510): phosphoenolpyruvate--protein phosphotransferase [K08483; EC 2.7.3.9]
JQU52_02515: HPr family phosphocarrier protein [K02784]
JQU52_02520: PTS mannose transporter subunit IIA [K02793; EC 2.7.1.191]
ptsN (JQU52_11110): PTS IIA-like nitrogen regulatory protein PtsN [K02806; EC 2.7.1.-]
